Malonyl-CoA biosynthesis in Candidatus Profftella armatura

Class: Lipid metabolism. Proteins placed by automatic annotation (unreviewed entries).

Sub-pathway: malonyl-CoA from acetyl-CoA
Step 1 of 1: biotin carboxylase (EC 6.3.4.14). Genes: accC (SSDC_00335, S5R0N6)
  N(6)-biotinyl-L-lysyl-[protein] + hydrogencarbonate + ATP = N(6)-carboxybiotinyl-L-lysyl-[protein] + ADP + phosphate + H(+) [RHEA:13501]
Step 1 of 1: acetyl-CoA carboxytransferase (EC 2.1.3.15). Genes: accD (SSDC_00540, S5R0V0), accA (SSDC_01400, S5RQ07)
  N(6)-carboxybiotinyl-L-lysyl-[protein] + acetyl-CoA = N(6)-biotinyl-L-lysyl-[protein] + malonyl-CoA [RHEA:54728]
